Organism: Salarchaeum japonicum JCM 16327, genome GCF_020614395.1 (Euryarchaeota); 17 of 20 orthologous groups of one pathway present.

- PurF, Glutamine phosphoribosylpyrophosphate amidotransferase (COG0034; EC 2.4.2.14): LI334_RS04645 (WP_227262352.1, 476 aa)
- PurD, Phosphoribosylamine-glycine ligase (COG0151; EC 6.3.4.13): LI334_RS00910 (WP_227261289.1, 437 aa), LI334_RS04740 (WP_227262024.1, 428 aa)
- PurU, Formyltetrahydrofolate hydrolase (COG0788; EC 3.5.1.10): LI334_RS02475 (WP_227261593.1, 314 aa)
- PurL1, Phosphoribosylformylglycinamidine (FGAM) synthase, synthetase domain (COG0046; EC 6.3.5.3): LI334_RS06765 (WP_227259633.1, 699 aa)
- PurL2, Phosphoribosylformylglycinamidine (FGAM) synthase, glutamine amidotransferase domain (COG0047; EC 6.3.5.3): LI334_RS02490 (WP_227261596.1, 224 aa)
- PurS, Phosphoribosylformylglycinamidine (FGAM) synthase, PurS subunit (COG1828; EC 6.3.5.3): LI334_RS02485 (WP_227261595.1, 84 aa)
- PurM, Phosphoribosylaminoimidazole (AIR) synthetase (COG0150; EC 6.3.3.1): LI334_RS07975 (WP_227259930.1, 324 aa)
- PurK, Phosphoribosylaminoimidazole carboxylase (NCAIR synthetase) (COG0026; EC 6.3.4.18): LI334_RS09835 (WP_227260605.1, 374 aa)
- PurE, Phosphoribosylcarboxyaminoimidazole (NCAIR) mutase (COG0041; EC 5.4.99.18): LI334_RS09830 (WP_227260603.1, 201 aa)
- PurC, Phosphoribosylaminoimidazole-succinocarboxamide (SAICAR) synthase (COG0152; EC 6.3.2.6): LI334_RS02470 (WP_227261592.1, 342 aa)
- PurB, Adenylosuccinate lyase (COG0015; EC 4.3.2.2): LI334_RS09515 (WP_227260487.1, 456 aa)
- PurH, Phosphoribosylaminoimidazolecarboxamide formyltransferase (AICAR transformylase) (COG0138; EC 2.1.2.3): LI334_RS09510 (WP_227260485.1, 524 aa)
- PurO, Archaeal IMP cyclohydrolase (COG3363; EC 3.5.4.10): LI334_RS00505 (WP_227261211.1, 190 aa)
- PurA, Adenylosuccinate synthase (COG0104; EC 6.3.4.4): LI334_RS06580 (WP_227259597.1, 459 aa)
- GuaB, IMP dehydrogenase/GMP reductase (COG0516; EC 1.1.1.205): LI334_RS06540 (WP_227259590.1, 497 aa)
- GuaA1, GMP synthase, glutamine amidotransferase domain (COG0518; EC 6.3.5.2): LI334_RS00215 (WP_227261155.1, 228 aa), LI334_RS10600 (WP_227260798.1, 181 aa)
- GuaA2, GMP synthase, PP-ATPase domain/subunit (COG0519; EC 6.3.5.2): LI334_RS03385 (WP_227261767.1, 305 aa)
Not found in this genome: PurN (COG0299), PurT (COG0027), PurP (COG1759)

Pathway or system: Purine biosynthesis.
